Pathway: Spliceosome - Oreochromis aureus (blue tilapia)
KEGG pathway oau03040
Organism: Oreochromis aureus (blue tilapia) (Eukaryotes > Animals > Fishes > other Teleostei)
Projected from a reference pathway through KEGG orthologs, so not all of it need apply to this organism.
Class: Genetic Information Processing > Transcription

After transcription, eukaryotic mRNA precursors contain protein-coding exons and noncoding introns. In the following splicing, introns are excised and exons are joined by a macromolecular complex, the spliceosome. The standard spliceosome is made up of five small nuclear ribonucleoproteins (snRNPs), U1, U2, U4, U5, and U6 snRNPs, and several spliceosome-associated proteins (SAPs). Spliceosomes are not a simple stable complex, but a dynamic family of particles that assemble on the mRNA precursor and help fold it into a conformation that allows transesterification to proceed. Various spliceosome forms (e.g. A-, B- and C-complexes) have been identified.

## Genes
- hspa1b (116309723): heat shock 70 kDa protein 1B [K03283]
- 116318629: LOW QUALITY PROTEIN: heat shock 70 kDa protein 1 [K03283]
- 116318645: LOW QUALITY PROTEIN: heat shock 70 kDa protein 1 [K03283]
- hspa8 (116324078): heat shock cognate 71 kDa protein [K03283]
- hsc70 (116335487): heat shock cognate 71 kDa protein isoform X1 [K03283]
- hspa8b (116336166): heat shock protein family A (Hsp70) member 8b [K03283]
- snw1 (116315539): SNW domain-containing protein 1 [K06063]
- ppie (116311072): peptidyl-prolyl cis-trans isomerase E isoform X1 [K09564; EC 5.2.1.8]
- ppih (116318960): peptidyl-prolyl cis-trans isomerase H isoform X1 [K09567; EC 5.2.1.8]
- prpf19 (116324108): pre-mRNA-processing factor 19 [K10599; EC 2.3.2.27]
- snrpb (116322137): small nuclear ribonucleoprotein-associated proteins B and B' [K11086]
- snrpd1 (116312101): small nuclear ribonucleoprotein D1 [K11087]
- snrpd3l (116335196): small nuclear ribonucleoprotein D3 polypeptide, like [K11088]
- snrpa (116323658): U1 small nuclear ribonucleoprotein A [K11091]
- snrpa1 (116329012): U2 small nuclear ribonucleoprotein A' [K11092]
- snrnp70 (116332752): U1 small nuclear ribonucleoprotein 70kDa [K11093]
- snrpb2 (116316252): U2 small nuclear ribonucleoprotein B'' [K11094]
- snrpc (116320308): U1 small nuclear ribonucleoprotein C [K11095]
- snrpd2 (116330390): small nuclear ribonucleoprotein D2 [K11096]
- snrpe (116327053): small nuclear ribonucleoprotein E [K11097]
- snrpf (116325470): small nuclear ribonucleoprotein F [K11098]
- snrpg (116335388): small nuclear ribonucleoprotein G [K11099]
- sart1 (116334000): U4/U6.U5 tri-snRNP-associated protein 1 [K11984]
- lsm2 (116312980): smx5 [K12621]
- lsm3 (116313200): snRNA-associated Sm-like protein LSm3 [K12622]
- lsm4 (116313941): U6 snRNA-associated Sm-like protein LSm4 [K12623]
- lsm5 (116322150): U6 snRNA-associated Sm-like protein LSm5 isoform X1 [K12624]
- lsm6 (116330047): U6 snRNA-associated Sm-like protein LSm6 [K12625]
- lsm7 (116324531): U6 snRNA-associated Sm-like protein LSm7 [K12626]
- lsm8 (116318220): LSM8 homolog, U6 small nuclear RNA associated [K12627]
- prpf4 (116322022): U4/U6 small nuclear ribonucleoprotein PRP4 [K12662]
- ppil1 (116313692): peptidyl-prolyl cis-trans isomerase-like 1 [K12733; EC 5.2.1.8]
- hnrnpa3 (116322922): heterogeneous nuclear ribonucleoprotein A3 [K12741]
- hnrnpa1b (116325899): heterogeneous nuclear ribonucleoprotein A1b [K12741]
- ddx46 (116312700): probable ATP-dependent RNA helicase DDX46 [K12811; EC 5.6.2.7]
- ddx39b (116324361): DEAD (Asp-Glu-Ala-Asp) box polypeptide 39B isoform X1 [K12812; EC 5.6.2.7]
- dhx16 (116331550): pre-mRNA-splicing factor ATP-dependent RNA helicase DHX16 [K12813; EC 5.6.2.6]
- dhx38 (116315940): pre-mRNA-splicing factor ATP-dependent RNA helicase PRP16 isoform X1 [K12815; EC 5.6.2.6]
- cdc40 (116310737): pre-mRNA-processing factor 17 [K12816]
- prpf18 (116318293): pre-mRNA-splicing factor 18 [K12817]
- dhx8 (116335648): ATP-dependent RNA helicase DHX8 isoform X1 [K12818; EC 5.6.2.6]
- slu7 (116329187): pre-mRNA-processing factor SLU7 [K12819]
- 116333153: pre-mRNA-splicing factor ATP-dependent RNA helicase DHX15-like isoform X1 [K12820; EC 5.6.2.6]
- 116334494: pre-mRNA-splicing factor ATP-dependent RNA helicase DHX15 [K12820; EC 5.6.2.6]
- prpf40a (116322941): pre-mRNA-processing factor 40 [K12821]
- rbm25b (116312727): RNA-binding protein 25 [K12822]
- rbm25a (116315247): RNA-binding protein 25 [K12822]
- 116310736: probable ATP-dependent RNA helicase DDX5 isoform X1 [K12823; EC 5.6.2.7]
- ddx5 (116327139): probable ATP-dependent RNA helicase DDX5 isoform X1 [K12823; EC 5.6.2.7]
- tcerg1b (116319682): transcription elongation regulator 1 [K12824]
- sf3a1 (116323616): splicing factor 3A subunit 1 [K12825]
- sf3a2 (116318991): splicing factor 3A subunit 2 [K12826]
- sf3a3 (116310453): splicing factor 3A subunit 3 [K12827]
- sf3b1 (116326813): splicing factor 3B subunit 1 isoform X1 [K12828]
- sf3b2 (116314340): splicing factor 3B subunit 2 [K12829]
- sf3b3 (116315816): splicing factor 3B subunit 3 [K12830]
- sf3b4 (116322572): splicing factor 3B subunit 4 [K12831]
- sf3b5 (116325759): splicing factor 3B subunit 5 [K12832]
- sf3b6 (116321034): pre-mRNA branch site protein p14 [K12833]
- phf5a (116327316): PHD finger-like domain-containing protein 5A [K12834]
- ddx42 (116309275): ATP-dependent RNA helicase DDX42 isoform X1 [K12835; EC 5.6.2.7]
- u2af1 (116316147): splicing factor U2AF 35 kDa subunit [K12836]
- 116318485: splicing factor U2AF 35 kDa subunit [K12836]
- 116314244: splicing factor U2AF 65 kDa subunit [K12837]
- u2af2a (116323739): splicing factor U2AF 65 kDa subunit [K12837]
- puf60a (116320460): poly(U)-binding-splicing factor PUF60 [K12838]
- 116329621: poly(U)-binding-splicing factor PUF60 [K12838]
- smndc1 (116333679): survival of motor neuron-related-splicing factor 30 [K12839]
- rbm17 (116330933): splicing factor 45 [K12840]
- cherp (116320831): calcium homeostasis endoplasmic reticulum protein [K12841]
- 116314474: U2-associated protein SR140 [K12842]
- zgc:163098 (116336229): U2-associated protein SR140 [K12842]
- prpf3 (116321182): U4/U6 small nuclear ribonucleoprotein PRP3 [K12843]
- prpf31 (116315737): U4/U6 small nuclear ribonucleoprotein PRP31 [K12844]
- 116320140: NHP2-like protein 1 [K12845]
- snrnp27 (116322664): U4/U6.U5 tri-snRNP-associated protein 3 [K12846]
- usp39 (116332393): U4/U6.U5 tri-snRNP-associated protein 2 [K12847]
- zmat2 (116324218): U4/U6.U5 tri-snRNP component SNU23 [K12848]
- prpf38a (116320858): pre-mRNA-splicing factor 38A [K12849]
- prpf38b (116318741): pre-mRNA-splicing factor 38B [K12850]
- eftud2 (116330964): 116 kDa U5 small nuclear ribonucleoprotein component [K12852]
- snrnp200 (116323848): U5 small nuclear ribonucleoprotein 200 kDa helicase [K12854; EC 5.6.2.6]
- prpf6 (116324755): pre-mRNA-processing factor 6 [K12855]
- prpf8 (116321124): pre-mRNA-processing factor 8 [K12856]
- snrnp40 (116312092): Prp8 binding protein [K12857]
- ddx23 (116310916): probable ATP-dependent RNA helicase DDX23 [K12858; EC 5.6.2.7]
- txnl4a (116320484): U5 snRNP protein, DIM1 family [K12859]
- bcas2 (116311223): pre-mRNA-splicing factor SPF27 [K12861]
- plrg1 (116312385): pleiotropic regulator 1 [K12862]
- cwc15 (116330305): protein CWC15 [K12863]
- ctnnbl1 (116311217): beta-catenin-like protein 1 [K12864]
- pqbp1 (116319516): polyglutamine-binding protein 1 [K12865]
- wbp11 (116327146): WW domain-binding protein 11 [K12866]
- xab2 (116323224): pre-mRNA-splicing factor SYF1 [K12867]
- syf2 (116311082): pre-mRNA-splicing factor SYF2 [K12868]
- crnkl1 (116329535): crooked neck-like protein 1 [K12869]
- isy1 (116322119): pre-mRNA-splicing factor ISY1 [K12870]
- ccdc12 (116325401): coiled-coil domain-containing protein 12 [K12871]
- rbm22 (116329058): pre-mRNA-splicing factor RBM22/SLT11 [K12872]
- bud31 (116327839): bud site selection protein 31 [K12873]
- aqr (116326065): intron-binding protein aquarius [K12874]
- acin1b (116312340): apoptotic chromatin condensation inducer 1b isoform X1 [K12875]
- acin1a (116333775): apoptotic chromatin condensation inducer in the nucleus [K12875]
- rbm8a (116315399): RNA-binding protein 8A isoform X1 [K12876]
- magoh (116334428): protein mago nashi homolog [K12877]
- thoc1 (116316217): THO complex subunit 1 [K12878]
- thoc2 (116330234): THO complex subunit 2 isoform X1 [K12879]
- thoc3 (116329672): THO complex subunit 3 [K12880]
- alyref (116314552): THO complex subunit 4 [K12881]
- 116331486: THO complex subunit 4-like [K12881]
- ncbp1 (116311475): nuclear cap-binding protein subunit 1 [K12882]
- ncbp2 (116315492): nuclear cap-binding protein subunit 2 [K12883]
- 120433852: nuclear cap-binding protein subunit 2-like [K12883]
- hnrnpcb (116310105): heterogeneous nuclear ribonucleoprotein C1/C2 [K12884]
- 116313341: heterogeneous nuclear ribonucleoprotein C1/C2 [K12884]
- rbmx (116317552): heterogeneous nuclear ribonucleoprotein G [K12885]
- hnrpkl (116331751): heterogeneous nuclear ribonucleoprotein K [K12886]
- hnrnpk (116336453): heterogeneous nuclear ribonucleoprotein K [K12886]
- hnrnpm (116324804): heterogeneous nuclear ribonucleoprotein M [K12887]
- hnrnpub (116321905): heterogeneous nuclear ribonucleoprotein U [K12888]
- srsf2b (116330645): serine/arginine-rich splicing factor 2/8 [K12891]
- srsf2a (116335885): serine/arginine-rich splicing factor 2/8 [K12891]
- srsf3b (116333815): serine/arginine-rich splicing factor 3 [K12892]
- srsf3a (116334192): serine/arginine-rich splicing factor 3 [K12892]
- srsf5a (116315227): serine/arginine-rich splicing factor 4/5/6 [K12893]
- srsf4 (116318872): serine/arginine-rich splicing factor 4/5/6 [K12893]
- 116318961: serine/arginine-rich splicing factor 4/5/6 [K12893]
- srsf5b (116325270): serine/arginine-rich splicing factor 4/5/6 [K12893]
- srsf6b (116327025): serine/arginine-rich splicing factor 4/5/6 [K12893]
- srsf7a (116327767): serine/arginine-rich splicing factor 7 [K12896]
- tra2b (116322955): transformer-2 protein [K12897]
- 116326075: transformer-2 protein [K12897]
- tra2a (116332959): transformer-2 protein [K12897]
- 116315153: serine/arginine-rich splicing factor 10 [K12900]
- srsf10a (116320954): serine/arginine-rich splicing factor 10 [K12900]
- eif4a3 (116317650): eukaryotic initiation factor 4A-III [K13025; EC 5.6.2.7]
- taf15 (116313822): RNA-binding protein FUS [K13098]
- fus (116314281): RNA-binding protein FUS [K13098]
- gpkow (116319519): G patch domain and KOW motifs-containing protein [K13101]
- bud13 (116313602): pre-mRNA-splicing factor CWC26 [K13106]
- rbmx2 (116318247): RNA-binding motif protein, X-linked 2 [K13107]
- snip1 (116320939): smad nuclear-interacting protein 1 [K13108]
- thoc5 (116332493): THO complex subunit 5 homolog [K13174]
- thoc6 (116323304): THO complex subunit 6 homolog [K13175]
- thoc7 (116330153): THO complex subunit 7 homolog [K13176]
- 120437210: U2 spliceosomal RNA [K14277]
- 120437293: U2 spliceosomal RNA [K14277]
- 116322720: U5 spliceosomal RNA [K14279]
- 116336326: U5 spliceosomal RNA [K14279]
- 120437175: U5 spliceosomal RNA [K14279]
- 120437186: U5 spliceosomal RNA [K14279]
- 120437190: U5 spliceosomal RNA [K14279]
- 120437202: U5 spliceosomal RNA [K14279]
- 120437207: U5 spliceosomal RNA [K14279]
- 120437218: U5 spliceosomal RNA [K14279]
- 120437228: U5 spliceosomal RNA [K14279]
- 120437234: U5 spliceosomal RNA [K14279]
- 120437257: U5 spliceosomal RNA [K14279]
- 116334150: U6 spliceosomal RNA [K14280]
- casc3 (116323289): protein CASC3 [K14323]
- srsf9 (116322407): serine/arginine-rich splicing factor 9 [K21123]
- cwc25 (116320271): pre-mRNA-splicing factor CWC25 [K28450]
- yju2 (116318033): splicing factor YJU2 [K28527]
